# Influenza A - Anser cygnoides (swan goose)
KEGG pathway acyg05164
Organism: Anser cygnoides (swan goose) (Eukaryotes > Animals > Birds > Anseriformes)
Genes are placed on KEGG's reference pathway by orthology. The organism may not use every step.
Class: Human Diseases > Infectious disease: viral

Influenza is a contagious respiratory disease caused by influenza virus infection. Influenza A virus is responsible for both annual seasonal epidemics and periodic worldwide pandemics. Novel strains that cause pandemics arise from avian influenza virus by genetic reassortment among influenza viruses and two surface glycoproteins HA and NA form the basis of serologically distinct virus types. The innate immune system recognizes invaded virus through multiple mechanisms. Viral non-structural NS1 protein is a multifunctional virulence factor that interfere IFN-mediated antiviral response. It inhibits IFN production by blocking activation of transcription factors such as NF-kappa B and IRF3. NS1 further inhibits the activation of IFN-induced antiviral genes. PB1-F2 protein is another virulence factor that induce apoptosis of infected cells, which results in life-threatening bronchiolitis.

## Interactions and regulation (reference wiring, genes placed by orthology)
- Key: -> activation, -| inhibition, => induced expression, =| repressed expression, --- binding, -+- dissociation, ..> indirect effect, -/- lost interaction, ... state change.
- DNAJB1 -| DNAJC3
- DNAJC3 -| EIF2AK2
- EIF2AK2 phosphorylates EIF2S1
- TRIM25 -> RIGI (ubiquitination)
- RIGI -> MAVS
- MAVS -> CHUK/IKBKB (indirect effect)
- MAVS -> TRAF3
- CHUK/IKBKB phosphorylates NFKBIB/NFKBIA
- NFKBIB/NFKBIA -+- NFKB1
- NFKB1 => 106049715 [IL1B]; IL6; IL12A/IL12B/106043190 [IL12B]; 106041918 [IL8]/106041919 [IL8]/106041921 [IL8]; 106041040 [CCL5]; 106044139 [IFNA]/136789020 [IFNA]; 106045178 [IFNB] group (106045178 [IFNB], 125180135 [IFNB], 125180136 [IFNB], 136788419 [IFNB], 136788956 [IFNB], 136788957 [IFNB], 136788998 [IFNB], 136788999 [IFNB], 136789086 [IFNB], 136789088 [IFNB])
- TRAF3 -> the complex of TBK1 + IKBKE
- TLR4 -> TICAM1
- TICAM1 -> CHUK/IKBKB (indirect effect)
- TLR7 -> MYD88
- MYD88 -> IRAK4
- IRAK4 -> CHUK/IKBKB; CHUK
- CHUK is linked to IRF7 (relation type not given)
- IRF7 => 106044139 [IFNA]/136789020 [IFNA]; 106045178 [IFNB] group
- TLR3 -> TICAM1
- IFIH1 -> MAVS
- CALCOCO2 -| TBK1
- 106044139 [IFNA]/136789020 [IFNA] -> IFNAR1/IFNAR2
- IFNAR1/IFNAR2 --- JAK1/TYK2
- JAK1/TYK2 -> STAT1/STAT2 (phosphorylation)
- 106045178 [IFNB] group -> IFNAR1/IFNAR2
- IFNG -> IFNGR1/IFNGR2
- IFNGR1/IFNGR2 --- JAK1/JAK2
- JAK1/JAK2 -> STAT1 (phosphorylation)
- SOCS3 -| STAT1/STAT2
- TNFSF10 -> 106042579 [TNFRSF10A_B]/106049708 [TNFRSF10A_B]
- 106042579 [TNFRSF10A_B]/106049708 [TNFRSF10A_B] -> the complex of FADD + TRADD
- the complex of FADD + TRADD -> CASP8/106040002 [CASP8]
- CASP8/106040002 [CASP8] -> BID; CASP3
- 106041090 [CASP1] -> 106049715 [IL1B]; IL18 (indirect effect)
- PIK3R3 group (PIK3R3, PIK3R1, PIK3R2, PIK3CA, PIK3CB, PIK3CD) -> Phosphatidylinositol-3,4,5-trisphosphate
- Phosphatidylinositol-3,4,5-trisphosphate -> AKT1/AKT3/AKT2
- CIITA => 136788374 [MHC2]
- FASLG -> FAS
- FAS -> the complex of FADD + TRADD
- RSAD2 -| FDPS
- CYCS/106030032 [CYC] -> CASP9
- CASP9 -> CASP3
- APAF1 -> CASP9
- PRKCA -> RAF1 (indirect effect)
- RAF1 -> MAP2K1/MAP2K2 (phosphorylation)
- MAP2K1/MAP2K2 -> MAPK1 (phosphorylation)

## Genes
- FDPS (106048516): farnesyl pyrophosphate synthase [K00787; EC 2.5.1.1, 2.5.1.10]
- PIK3CA (106032026): phosphatidylinositol 4,5-bisphosphate 3-kinase catalytic subunit alpha isoform [K00922; EC 2.7.1.153]
- PIK3CB (106040311): phosphatidylinositol 4,5-bisphosphate 3-kinase catalytic subunit beta isoform [K00922; EC 2.7.1.153]
- PIK3CD (106044285): phosphatidylinositol 4,5-bisphosphate 3-kinase catalytic subunit delta isoform isoform X2 [K00922; EC 2.7.1.153]
- RNASEL (106047798): ribonuclease L [K01165]
- 106029531: trypsin II-P29 [K01312; EC 3.4.21.4]
- 106029631: trypsin I-P1 isoform X1 [K01312; EC 3.4.21.4]
- 136789724: trypsin II-P29 [K01312; EC 3.4.21.4]
- 136791871: trypsin I-P1 [K01312; EC 3.4.21.4]
- 106039506: plasminogen-like [K01315; EC 3.4.21.7]
- 106039526: plasminogen-like [K01315; EC 3.4.21.7]
- 106041090: caspase-1-like [K01370; EC 3.4.22.36]
- APAF1 (106036949): apoptotic protease-activating factor [K02084]
- CDK4 (125181066): LOW QUALITY PROTEIN: cyclin-dependent kinase 4 [K02089; EC 2.7.11.22]
- CDK6 (106039673): cyclin-dependent kinase 6 isoform X1 [K02091; EC 2.7.11.22]
- CASP3 (106035172): caspase-3 isoform X1 [K02187; EC 3.4.22.56]
- FADD (106044712): FAS-associated death domain protein [K02373]
- NFKB1 (106045319): nuclear factor NF-kappa-B p105 subunit [K02580]
- NFKBIB (136787478): NF-kappa-B inhibitor beta [K02581]
- PIK3R3 (106033049): phosphatidylinositol 3-kinase regulatory subunit gamma isoform X3 [K02649]
- PIK3R1 (106042106): phosphatidylinositol 3-kinase regulatory subunit alpha isoform X3 [K02649]
- PIK3R2 (106045000): phosphatidylinositol 3-kinase regulatory subunit beta isoform X2 [K02649]
- PRKCA (106034675): protein kinase C alpha type isoform X3 [K02677; EC 2.7.11.13]
- TNFRSF1A (106045750): tumor necrosis factor receptor superfamily member 1A isoform X2 [K03158]
- TRADD (106043109): tumor necrosis factor receptor type 1-associated DEATH domain protein [K03171]
- TRAF3 (106046989): TNF receptor-associated factor 3 [K03174]
- EIF2S1 (106031680): eukaryotic translation initiation factor 2 subunit 1 [K03237]
- RAF1 (106040056): RAF proto-oncogene serine/threonine-protein kinase isoform X4 [K04366; EC 2.7.11.1]
- MAP2K1 (106043651): dual specificity mitogen-activated protein kinase kinase 1 isoform X2 [K04368; EC 2.7.12.2]
- MAP2K2 (106044951): dual specificity mitogen-activated protein kinase kinase 2 [K04369; EC 2.7.12.2]
- MAPK1 (106031260): mitogen-activated protein kinase 1 [K04371; EC 2.7.11.24]
- FASLG (106041569): tumor necrosis factor ligand superfamily member 6 [K04389]
- FAS (106030038): tumor necrosis factor receptor superfamily member 6 [K04390]
- 106040002: caspase-8-like [K04398; EC 3.4.22.61]
- CASP8 (106040004): caspase-8 isoform X1 [K04398; EC 3.4.22.61]
- CASP9 (106040238): caspase-9 isoform X1 [K04399; EC 3.4.22.62]
- JAK2 (106046386): tyrosine-protein kinase JAK2 [K04447; EC 2.7.10.2]
- AKT1 (106037213): RAC-alpha serine/threonine-protein kinase [K04456; EC 2.7.11.1]
- AKT3 (106049522): RAC-gamma serine/threonine-protein kinase isoform X1 [K04456; EC 2.7.11.1]
- AKT2 (106049631): RAC-beta serine/threonine-protein kinase [K04456; EC 2.7.11.1]
- CHUK (106030064): inhibitor of nuclear factor kappa-B kinase subunit alpha isoform X1 [K04467; EC 2.7.11.10]
- CREBBP (106033407): CREB-binding protein isoform X1 [K04498; EC 2.3.1.48]
- EP300 (106035803): histone acetyltransferase p300 [K04498; EC 2.3.1.48]
- 106049715: interleukin 1 beta [K04519]
- IFNG (106047018): interferon gamma isoform X2 [K04687]
- SOCS3 (106046730): suppressor of cytokine signaling 3 [K04696]
- TNFSF10 (106031999): tumor necrosis factor ligand superfamily member 10 isoform X1 [K04721]
- 106042579: tumor necrosis factor receptor superfamily member 10A-like [K04722]
- 106049708: tumor necrosis factor receptor superfamily member 10A isoform X1 [K04722]
- BID (106030927): BH3 interacting domain death agonist [K04726]
- MYD88 (106036798): myeloid differentiation primary response protein MyD88 [K04729]
- IRAK4 (106047628): interleukin-1 receptor-associated kinase 4 isoform X1 [K04733; EC 2.7.11.1]
- NFKBIA (106038777): NF-kappa-B inhibitor alpha [K04734]
- IFNAR1 (106043409): interferon receptor 1 [K05130]
- IFNAR2 (106043436): interferon receptor 2 [K05131]
- IFNGR1 (106032518): interferon gamma receptor 1 [K05132]
- IFNGR2 (106043434): interferon gamma receptor 2 [K05133]
- TLR3 (106035151): toll-like receptor 3 [K05401]
- TLR7 (106042570): toll-like receptor 7 [K05404]
- IL6 (106030150): interleukin-6 [K05405]
- IL12A (106043510): interleukin-12 subunit alpha [K05406]
- TBK1 (106047239): serine/threonine-protein kinase TBK1 [K05410; EC 2.7.11.10]
- 106044139: interferon alpha-2-like [K05414]
- 136789020: interferon omega-1-like [K05414]
- 106045178: interferon [K05415]
- 125180135: interferon [K05415]
- 125180136: interferon [K05415]
- 136788419: interferon-like [K05415]
- 136788956: interferon [K05415]
- 136788957: interferon [K05415]
- 136788998: interferon [K05415]
- 136788999: interferon [K05415]
- 136789086: interferon [K05415]
- 136789088: interferon [K05415]
- IL12B (106034345): interleukin-12 subunit beta isoform X1 [K05425]
- 106043190: interleukin-12 subunit beta-like [K05425]
- IL18 (106039774): interleukin-18 [K05482]
- ACTB (106032077): actin beta/gamma 1 [K05692]
- 106044233: actin beta/gamma 1 [K05692]
- ACTG1 (106049407): actin beta/gamma 1 [K05692]
- TICAM1 (106044984): toll-like receptor adapter molecule 1 [K05842]
- VDAC1 (106032765): voltage-dependent anion channel protein 1 [K05862]
- SLC25A4 (106035124): solute carrier family 25 (mitochondrial adenine nucleotide translocator), member 4/5/6/31 [K05863]
- SLC25A6 (106035685): solute carrier family 25 (mitochondrial adenine nucleotide translocator), member 4/5/6/31 [K05863]
- SLC25A5 (106037651): solute carrier family 25 (mitochondrial adenine nucleotide translocator), member 4/5/6/31 [K05863]
- SLC25A31 (106042436): solute carrier family 25 (mitochondrial adenine nucleotide translocator), member 4/5/6/31 [K05863]
- 136788374: class II histocompatibility antigen, B-L beta chain-like [K06752]
- IKBKB (106044397): inhibitor of nuclear factor kappa-B kinase subunit beta isoform X2 [K07209; EC 2.7.11.10]
- IKBKE (106041301): inhibitor of nuclear factor kappa-B kinase subunit epsilon isoform X1 [K07211; EC 2.7.11.10]
- RAB11A (106043653): Ras-related protein Rab-11A [K07904]
- 106048960: Ras-related protein Rab-11A [K07904]
- RAB11B (106045686): Ras-related protein Rab-11B [K07905]
- CIITA (106041189): MHC class II transactivator isoform X1 [K08060; EC 2.7.11.1]
- 106030032: cytochrome c [K08738]
- CYCS (106030222): cytochrome c [K08738]
- IRF7 (106031780): interferon regulatory factor 7 [K09447]
- DNAJB1 (125181512): LOW QUALITY PROTEIN: dnaJ homolog subfamily B member 1 [K09507]
- DNAJC3 (106049342): dnaJ homolog subfamily C member 3 [K09523]
- TMPRSS2 (106036133): transmembrane protease serine 2 [K09633; EC 3.4.21.122]
- TMPRSS4 (106039728): transmembrane protease serine 4 isoform X1 [K09635; EC 3.4.21.-]
- 106041918: interleukin-8 [K10030]
- 106041919: interleukin-8-like [K10030]
- 106041921: uncharacterized protein LOC106041921 isoform X1 [K10030]
- 106044181: protein PML [K10054; EC 2.3.2.-]
- PML (106044208): E3 SUMO-protein ligase PML [K10054; EC 2.3.2.-]
- CCND3 (106045863): G1/S-specific cyclin-D3 [K10152]
- TLR4 (106037141): toll-like receptor 4 [K10160]
- TRIM25 (106034683): E3 ubiquitin/ISG15 ligase TRIM25 isoform X1 [K10652; EC 2.3.2.27]
- JAK1 (106043591): tyrosine-protein kinase JAK1 [K11217; EC 2.7.10.2]
- TYK2 (106049782): non-receptor tyrosine-protein kinase TYK2 [K11219; EC 2.7.10.2]
- STAT1 (106039967): signal transducer and activator of transcription 1 [K11220]
- STAT2 (125181336): signal transducer and activator of transcription 2 [K11221]
- 106041040: C-C motif chemokine 5-like [K12499]
- RIGI (106040220): antiviral innate immune response receptor RIG-I [K12646; EC 5.6.2.6]
- IFIH1 (106029824): interferon-induced helicase C domain-containing protein 1 [K12647; EC 5.6.2.6]
- MAVS (106036708): mitochondrial antiviral-signaling protein [K12648]
- NLRX1 (106039835): NLR family member X1 [K12653]
- ADAR (106048529): double-stranded RNA-specific adenosine deaminase isoform X1 [K12968; EC 3.5.4.37]
- 106029518: nuclear RNA export factor 1 [K14284]
- NXT2 (106038591): NTF2-related export protein 1/2 [K14285]
- XPO1 (106036656): exportin-1 [K14290]
- NUP98 (106048575): nuclear pore complex protein Nup98-Nup96 [K14297]
- RAE1 (106041964): mRNA export factor [K14298]
- PABPN1L (106046521): polyadenylate-binding protein 2 [K14396]
- 136789527: polyadenylate-binding protein 2 [K14396]
- CPSF4 (106032090): cleavage and polyadenylation specificity factor subunit 4 [K14404]
- CPSF4L (106034598): cleavage and polyadenylation specificity factor subunit 4 [K14404]
- 106036132: interferon-induced GTP-binding protein Mx [K14754]
- KPNA6 (106038047): importin subunit alpha-6/7 [K15042]
- KPNA5 (106047582): importin subunit alpha-6/7 [K15042]
- KPNA7 (106032081): importin subunit alpha-1/8 [K15043]
- KPNA2 (106034640): importin subunit alpha-1/8 [K15043]
- RSAD2 (106030808): radical S-adenosyl methionine domain-containing protein 2 [K15045]
- HNRNPUL1 (125181745): heterogeneous nuclear ribonucleoprotein U-like protein 1 [K15047]
- EIF2AK2 (106029410): interferon-induced, double-stranded RNA-activated protein kinase isoform X2 [K16195; EC 2.7.11.1]
- PRKCB (106046027): protein kinase C beta type isoform X1 [K19662; EC 2.7.11.13]
- CALCOCO2 (106048336): calcium-binding and coiled-coil domain-containing protein 2 [K21348]
- KPNA1 (106049289): importin subunit alpha-5 [K23940]
